Retinol metabolism in Catharus ustulatus

Class: Cofactor metabolism. Proteins placed by automatic annotation (unreviewed entries).

Member: NADP-retinol dehydrogenase (EC 1.1.1.300). Genes: RDH10 (A0A8C3U041)
  all-trans-retinol + NADP(+) = all-trans-retinal + NADPH + H(+) [RHEA:25033]
